# Protein modification > glycosylation > N-linked glycosylation > dolichol-phosphate-linked oligosaccharide precursor assembly > beta-1,4-mannosyl-transferase (ALG1)

Organism: Durio zibethinus
Source: MapMan bin assignment (PLAZA 5.0)

Genes assigned to this bin (1):
- Duzib187G2008

Identifier: 18.1.1.4.3
Parent bin: Protein modification > glycosylation > N-linked glycosylation > dolichol-phosphate-linked oligosaccharide precursor assembly
